Organism: Sulfuritortus calidifontis. Proteins placed by automatic annotation (unreviewed entries).

Sub-pathway: UDP from UMP (UMPK route)
Step 1 of 1: UMP kinase (EC 2.7.4.22). Genes: pyrH (EDC61_11114, A0A4R3JWK7)
  UMP + ATP = UDP + ADP [RHEA:24400]

Sub-pathway: CTP from UDP
Step 2 of 2: CTP synthase (glutamine hydrolyzing) (EC 6.3.4.2). Genes: pyrG (EDC61_12116, A0A4R3JQP3)
  UTP + L-glutamine + ATP + H2O = CTP + L-glutamate + ADP + phosphate + 2 H(+) [RHEA:26426]
  L-glutamine + H2O = L-glutamate + NH4(+) [RHEA:15889]
  UTP + NH4(+) + ATP = CTP + ADP + phosphate + 2 H(+) [RHEA:16597]

Pathway: CTP biosynthesis via de novo pathway (pyrimidine metabolism) in Sulfuritortus calidifontis.
